# Vesicle trafficking > post-Golgi trafficking > target membrane fusion > membrane fusion complexes > Qa-type SNARE components

Organism: Sequoiadendron giganteum
Source: MapMan bin assignment (PLAZA 5.0)

Vesicle trafficking > post-Golgi trafficking > target membrane fusion > membrane fusion complexes > Qa-type SNARE components > SYP1-group component (6):
SEGI_05030, SEGI_06627, SEGI_14835, SEGI_19818, SEGI_38022, SEGI_39480

Vesicle trafficking > post-Golgi trafficking > target membrane fusion > membrane fusion complexes > Qa-type SNARE components > SYP2-group component (5):
SEGI_01762, SEGI_07065, SEGI_07371, SEGI_28953, SEGI_33234

Vesicle trafficking > post-Golgi trafficking > target membrane fusion > membrane fusion complexes > Qa-type SNARE components > SYP3-group component (5):
SEGI_13325, SEGI_22729, SEGI_03224, SEGI_15123, SEGI_04853

Vesicle trafficking > post-Golgi trafficking > target membrane fusion > membrane fusion complexes > Qa-type SNARE components > SYP4-group component (2):
SEGI_14664, SEGI_35882

Vesicle trafficking > post-Golgi trafficking > target membrane fusion > membrane fusion complexes > Qa-type SNARE components > SYP8-group component (1):
SEGI_31890

Identifier: 22.3.5.1.1
Parent bin: Vesicle trafficking > post-Golgi trafficking > target membrane fusion > membrane fusion complexes
Child terms with annotated genes: Vesicle trafficking > post-Golgi trafficking > target membrane fusion > membrane fusion complexes > Qa-type SNARE components > SYP1-group component (6); Vesicle trafficking > post-Golgi trafficking > target membrane fusion > membrane fusion complexes > Qa-type SNARE components > SYP2-group component (5); Vesicle trafficking > post-Golgi trafficking > target membrane fusion > membrane fusion complexes > Qa-type SNARE components > SYP3-group component (5); Vesicle trafficking > post-Golgi trafficking > target membrane fusion > membrane fusion complexes > Qa-type SNARE components > SYP4-group component (2); Vesicle trafficking > post-Golgi trafficking > target membrane fusion > membrane fusion complexes > Qa-type SNARE components > SYP8-group component (1)
